Carbohydrate-active enzymes of one genome, by CAZy family (locus or protein name [GenBank protein]).
Glycoside Hydrolases (GH) in 5 proteins; GlycosylTransferases (GT) in 35 proteins; Carbohydrate Esterases (CE) in 2 proteins; Carbohydrate-Binding Modules (CBM) in 1 proteins

GH3 (1): RA0C_1736 [AFD56623.1]
GH25 (1): RA0C_1049 [AFD55978.1]
GH73+CBM50+CBM50 (1): RA0C_2013 [AFD56884.1]
GH97 (1): RA0C_0229 [AFD55238.1]
GH171 (1): RA0C_1875 / RA0C_RS09020 [AFD56750.1]
GT2 (15): RA0C_0989 [AFD55922.1]; RA0C_0992 [AFD55925.1]; RA0C_1214 [AFD56115.1]; RA0C_1717 [AFD56604.1]; RA0C_0921 [AFD55859.1]; RA0C_1493 [AFD56387.1]; RA0C_1724 [AFD56611.1]; RA0C_0411 [AFD55393.1]; RA0C_1722 [AFD56609.1]; RA0C_1486 [AFD56380.1]; RA0C_1446 [AFD56340.1]; RA0C_0559 [AFD55534.1]; RA0C_0517 [AFD55494.1]; RA0C_0349 (fragment) [AFD55335.1]; RA0C_1107 (fragment) [AFD56022.1]
GT4 (8): RA0C_0351 [AFD55337.1]; RA0C_0985 [AFD55918.1]; RA0C_1104 [AFD56019.1]; RA0C_0307 [AFD55298.1]; RA0C_1440 (fragment) [AFD56334.1]; RA0C_1255 [AFD56155.1]; RA0C_1108 [AFD56023.1]; RA0C_1737 [AFD56624.1]
GT5 (1): RA0C_1936 (fragment) [AFD56807.1]
GT19 (1): RA0C_0964 [AFD55898.1]
GT28 (1): RA0C_1302 [AFD56202.1]
GT30 (1): RA0C_1635 [AFD56522.1]
GT32 (1): RA0C_1720 [AFD56607.1]
GT51 (2): RA0C_1456 [AFD56350.1]; RA0C_0239 [AFD55247.1]
GT119 (2): RA0C_1303 [AFD56203.1]; RA0C_1630 [AFD56517.1]
GT122 (1): RA0C_1487 [AFD56381.1]
GTnc (2): RA0C_2059 [AFD56929.1]; RA0C_0988 [AFD55921.1]
CE11 (1): RA0C_0848 [AFD55790.1]
CE14 (1): RA0C_1205 [AFD56106.1]

Together, these records describe Riemerella anatipestifer ATCC 11845 = DSM 15868.